Glycerophospholipid metabolism in Mesorhizobium prunaredense

Class: Membrane lipid metabolism. Proteins placed by automatic annotation (unreviewed entries).

Member: glycerol-3-phosphate dehydrogenase [NAD(P)(+)] (EC 1.1.1.94); glycerol-3-phosphate dehydrogenase (NAD(+)) (EC 1.1.1.8). Genes: gpsA (BQ8794_40252, A0A1R3VCL3)
  sn-glycerol 3-phosphate + NAD(+) = dihydroxyacetone phosphate + NADH + H(+) [RHEA:11092]
  sn-glycerol 3-phosphate + NADP(+) = dihydroxyacetone phosphate + NADPH + H(+) [RHEA:11096]
